Organism: Aliiglaciecola lipolytica E3. Proteins placed by automatic annotation (unreviewed entries).

Sub-pathway: 7,8-dihydroneopterin triphosphate from GTP
Step 1 of 1: GTP cyclohydrolase I (EC 3.5.4.16). Genes: folE (GLIP_2414, K6YUT5)
  GTP + H2O = 7,8-dihydroneopterin 3'-triphosphate + formate + H(+) [RHEA:17473]

Pathway: 7,8-dihydroneopterin triphosphate biosynthesis (cofactor biosynthesis) in Aliiglaciecola lipolytica E3.
